# Amino acid metabolism > degradation > aromatic amino acid > tyrosine

Organism: Chondrus crispus
Source: MapMan bin assignment (Mercator4 X4, Ensembl Plants 39)

Amino acid metabolism > degradation > aromatic amino acid > tyrosine > homogentisate dioxygenase (1):
- CHC_T00008952001 (homogentisate 1,2-dioxygenase)

Amino acid metabolism > degradation > aromatic amino acid > tyrosine > maleylacetoacetate isomerase (1):
- CHC_T00008425001 (Glutathione S-transferase)

Amino acid metabolism > degradation > aromatic amino acid > tyrosine > fumarylacetoacetate hydrolase (1):
- CHC_T00005558001 (hypothetical protein)

Identifier: 4.2.8.3
Parent bin: Amino acid metabolism > degradation > aromatic amino acid
Child terms with annotated genes: Amino acid metabolism > degradation > aromatic amino acid > tyrosine > homogentisate dioxygenase (1); Amino acid metabolism > degradation > aromatic amino acid > tyrosine > maleylacetoacetate isomerase (1); Amino acid metabolism > degradation > aromatic amino acid > tyrosine > fumarylacetoacetate hydrolase (1)
